# Flagellar assembly - Shewanella decolorationis
KEGG pathway sdeo02040
Organism: Shewanella decolorationis (Prokaryotes > Bacteria > other Gammaproteobacteria > Shewanella)
Genes are placed on KEGG's reference pathway by orthology. The organism may not use every step.
Class: Cellular Processes > Cell motility

Genes
- fliE (D0436_07645): flagellar hook-basal body complex protein FliE [K02408]
- fliF (D0436_07650): flagellar M-ring protein FliF [K02409]
- fliG (D0436_07655): flagellar motor switch protein FliG [K02410]
- fliH (D0436_07660): flagellar assembly protein FliH [K02411]
- fliI (D0436_07665): flagellar protein export ATPase FliI [K02412; EC 7.4.2.8]
- fliJ (D0436_07670): flagellar export protein FliJ [K02413]
- D0436_07675: flagellar hook-length control protein FliK [K02414]
- fliL (D0436_00860): flagellar basal body-associated protein FliL [K02415]
- fliL (D0436_07680): flagellar basal body-associated protein FliL [K02415]
- fliM (D0436_07685): flagellar motor switch protein FliM [K02416]
- fliN (D0436_07690): flagellar motor switch protein FliN [K02417]
- fliO (D0436_07695): flagellar biosynthetic protein FliO [K02418]
- fliP (D0436_07700): flagellar type III secretion system pore protein FliP [K02419]
- fliQ (D0436_07705): flagellar biosynthesis protein FliQ [K02420]
- fliR (D0436_07710): flagellar type III secretion system protein FliR [K02421]
- flhA (D0436_07720): flagellar biosynthesis protein FlhA [K02400]
- flhB (D0436_07715): flagellar biosynthesis protein FlhB [K02401]
- flgA (D0436_07525): flagellar basal body P-ring formation protein FlgA [K02386]
- flgB (D0436_07540): flagellar basal body rod protein FlgB [K02387]
- flgC (D0436_07545): flagellar basal body rod protein FlgC [K02388]
- flgD (D0436_07550): flagellar hook assembly protein FlgD [K02389]
- flgE (D0436_07555): flagellar hook protein FlgE [K02390]
- flgF (D0436_07560): flagellar basal-body rod protein FlgF [K02391]
- flgG (D0436_07565): flagellar basal-body rod protein FlgG [K02392]
- flgH (D0436_07570): flagellar basal body L-ring protein FlgH [K02393]
- D0436_07575: flagellar basal body P-ring protein FlgI [K02394]
- flgJ (D0436_07580): flagellar assembly peptidoglycan hydrolase FlgJ [K02395]
- flgK (D0436_07585): flagellar hook-associated protein FlgK [K02396]
- flgL (D0436_07590): flagellar hook-associated protein FlgL [K02397]
- D0436_07510: LPP20 family lipoprotein [K09860]
- motX (D0436_04895): flagellar protein MotX [K21217]
- motY (D0436_13550): flagellar protein MotY [K21218]
- D0436_07605: flagellin [K02406]
- D0436_23960: flagellin [K02406]
- fliD (D0436_07615): flagellar filament capping protein FliD [K02407]
- fliS (D0436_07625): flagellar export chaperone FliS [K02422]
- pomA (D0436_15405): flagellar motor protein PomA [K02556]
- D0436_15400: flagellar motor protein MotB [K02557]
- flgM (D0436_07520): flagellar biosynthesis anti-sigma factor FlgM [K02398]
- D0436_07515: flagellar protein FlgN [K02399]
- rpoD (D0436_16350): RNA polymerase sigma factor RpoD [K03086]
- D0436_07630: sigma-54-dependent Fis family transcriptional regulator [K10941]
- D0436_04205: flagellar transcriptional regulator FlhD [K02403]
- D0436_04200: transcriptional regulator [K02402]
- D0436_18820: RNA polymerase factor sigma-54 [K03092]
- D0436_07640: sigma-54 dependent transcriptional regulator [K10943]
- D0436_07735: RNA polymerase sigma factor FliA [K02405]

Related pathways
- Bacterial chemotaxis; Bacterial secretion system
